# Fluorobenzoate degradation - Janthinobacterium agaricidamnosum
KEGG pathway jag00364
Organism: Janthinobacterium agaricidamnosum (Prokaryotes > Bacteria > Betaproteobacteria > Janthinobacterium)
Projected from a reference pathway through KEGG orthologs, so not all of it need apply to this organism.
Class: Metabolism > Xenobiotics biodegradation and metabolism

[Reactions]
  5-Fluoromuconolactone => 2-Maleylacetate. 5-Fluoromuconolactone + H2O <=> 2-Maleylacetate + Hydrofluoric acid (R08120, EC 3.1.1.45). Catalysed by carboxymethylenebutenolidase: GJA_4564.
  4-Fluoromuconolactone => 2-Maleylacetate. 4-Fluoromuconolactone + H2O <=> 2-Maleylacetate + Hydrofluoric acid (R08121, EC 3.1.1.45). Catalysed by carboxymethylenebutenolidase: GJA_4564.
